A KEGG organism pathway
Organism: Limosilactobacillus gastricus (Prokaryotes > Bacteria > Bacilli > Limosilactobacillus)
The steps and any description are KEGG's general ones. This genome's genes are matched to them by orthology.

[Reactions]
1D-myo-Inositol 3-phosphate => myo-Inositol. 1D-myo-Inositol 3-phosphate + H2O <=> myo-Inositol + Orthophosphate (R01187, EC 3.1.3.25). Catalysed by myo-inositol-1(or 4)-monophosphatase: LG045_06500.
Inositol 1-phosphate => myo-Inositol. Inositol 1-phosphate + H2O <=> myo-Inositol + Orthophosphate (R01185, EC 3.1.3.25). Catalysed by myo-inositol-1(or 4)-monophosphatase: LG045_06500.
Glycerone phosphate => D-Glyceraldehyde 3-phosphate. D-Glyceraldehyde 3-phosphate <=> Glycerone phosphate (R01015, EC 5.3.1.1). Catalysed by triosephosphate isomerase (TIM): LG045_01645, LG045_04110.
myo-Inositol 4-phosphate => myo-Inositol. myo-Inositol 4-phosphate + H2O <=> myo-Inositol + Orthophosphate (R01186, EC 3.1.3.25). Catalysed by myo-inositol-1(or 4)-monophosphatase: LG045_06500.

This pathway is Inositol phosphate metabolism - Limosilactobacillus gastricus.
KEGG pathway lgas00562
Class: Metabolism > Carbohydrate metabolism
